# Butanoate metabolism - Methylomonas montana
KEGG pathway mmot00650
Organism: Methylomonas montana (Prokaryotes > Bacteria > other Gammaproteobacteria > Methylomonas)
The steps and any description are KEGG's general ones. This genome's genes are matched to them by orthology.
Class: Metabolism > Carbohydrate metabolism

Reactions
- Succinate <=> Fumarate. Quinone + Succinate <=> Hydroquinone + Fumarate (R02164, EC 1.3.5.1). Catalysed by succinate dehydrogenase flavoprotein subunit: sdhA (QZJ86_09920); succinate dehydrogenase iron-sulfur subunit: QZJ86_09925; succinate dehydrogenase cytochrome b subunit: sdhC (QZJ86_09910); succinate dehydrogenase membrane anchor subunit: sdhD (QZJ86_09915).
- Pyruvate => (S)-2-Acetolactate. (S)-2-Acetolactate + CO2 <=> 2 Pyruvate (R00226, EC 2.2.1.6). Catalysed by acetolactate synthase I/II/III large subunit: QZJ86_05420; acetolactate synthase I/III small subunit: ilvN (QZJ86_05415).
- Pyruvate => Acetyl-CoA. 2 Reduced ferredoxin + Acetyl-CoA + CO2 + 2 H+ <=> 2 Oxidized ferredoxin + Pyruvate + CoA (R01196, EC 1.2.7.1). Catalysed by pyruvate-ferredoxin/flavodoxin oxidoreductase: nifJ (QZJ86_14405).
- Crotonoyl-CoA => Butanoyl-CoA. Butanoyl-CoA + NAD+ <=> Crotonoyl-CoA + NADH + H+ (R01171, EC 1.3.1.44). Catalysed by enoyl-[acyl-carrier protein] reductase / trans-2-enoyl-CoA reductase (NAD+): QZJ86_15160.
- Glutaconyl-1-CoA => Crotonoyl-CoA. Glutaconyl-1-CoA <=> Crotonoyl-CoA + CO2 (R03028, EC 1.3.8.6, 7.2.4.5). Catalysed by carboxybiotin decarboxylase: QZJ86_11445.
